Lipopolysaccharide biosynthesis in Escherichia coli O83:H1 str. NRG 857C

Class: Bacterial outer membrane biogenesis. Proteins placed by automatic annotation (unreviewed entries).

Member: 3-deoxy-manno-octulosonate-8-phosphatase (EC 3.1.3.45). Genes: NRG857_15860 (A0A0H3EP77)
  3-deoxy-alpha-D-manno-2-octulosonate-8-phosphate + H2O = 3-deoxy-alpha-D-manno-oct-2-ulosonate + phosphate [RHEA:11500]
Member: 3-deoxy-8-phosphooctulonate synthase (EC 2.5.1.55). Genes: kdsA (NRG857_06220, A0A0H3EI24)
  D-arabinose 5-phosphate + phosphoenolpyruvate + H2O = 3-deoxy-alpha-D-manno-2-octulosonate-8-phosphate + phosphate [RHEA:14053]
Member: 3-deoxy-manno-octulosonate cytidylyltransferase (EC 2.7.7.38). Genes: kdsB (NRG857_04185, A0A0H3EF84), kdsB (NRG857_14600, A0A0H3EL27)
  3-deoxy-alpha-D-manno-oct-2-ulosonate + CTP = CMP-3-deoxy-beta-D-manno-octulosonate + diphosphate [RHEA:23448]
Member: UDP-glucuronic acid oxidase (UDP-4-keto-hexauronic acid decarboxylating) (EC 1.1.1.305); UDP-4-amino-4-deoxy-L-arabinose formyltransferase (EC 2.1.2.13). Genes: arnA (NRG857_11435, A0A0H3EMD5)
  UDP-alpha-D-glucuronate + NAD(+) = UDP-beta-L-threo-pentopyranos-4-ulose + CO2 + NADH [RHEA:24702]
  UDP-4-amino-4-deoxy-beta-L-arabinose + (6R)-10-formyltetrahydrofolate = UDP-4-deoxy-4-formamido-beta-L-arabinose + (6S)-5,6,7,8-tetrahydrofolate + H(+) [RHEA:24706]
Member: UDP-4-amino-4-deoxy-L-arabinose aminotransferase (EC 2.6.1.87). Genes: arnB (NRG857_11425, A0A0H3EL90)
  UDP-4-amino-4-deoxy-beta-L-arabinose + 2-oxoglutarate = UDP-beta-L-threo-pentopyranos-4-ulose + L-glutamate [RHEA:24710]
Member: undecaprenyl-phosphate 4-deoxy-4-formamido-L-arabinose transferase (EC 2.4.2.53). Genes: arnC (NRG857_11430, A0A0H3EKU1)
  UDP-4-deoxy-4-formamido-beta-L-arabinose + di-trans,octa-cis-undecaprenyl phosphate = 4-deoxy-4-formamido-alpha-L-arabinopyranosyl di-trans,octa-cis-undecaprenyl phosphate + UDP [RHEA:27722]
Member: 4-deoxy-4-formamido-L-arabinose-phosphoundecaprenol deformylase (EC 3.5.1.n3). Genes: arnD (NRG857_11440, A0A0H3EJF9)
  4-deoxy-4-formamido-alpha-L-arabinopyranosyl di-trans,octa-cis-undecaprenyl phosphate + H2O = 4-amino-4-deoxy-alpha-L-arabinopyranosyl di-trans,octa-cis-undecaprenyl phosphate + formate [RHEA:27734]
Member: acyl-Kdo2-lipid IVA acyltransferase (EC 2.3.1.243). Genes: lpxM (NRG857_09300, A0A0H3EJY6)
  alpha-Kdo-(2->4)-alpha-Kdo-(2->6)-(dodecanoyl)-lipid IVA (E. coli) + tetradecanoyl-[ACP] = alpha-Kdo-(2->4)-alpha-Kdo-(2->6)-lipid A (E. coli) + holo-[ACP] [RHEA:28438]
Member: Kdo2-lipid IVA acyltransferase (EC 2.3.1.241). Genes: lpxL (NRG857_05080, A0A0H3EI71)
  dodecanoyl-[ACP] + alpha-Kdo-(2->4)-alpha-Kdo-(2->6)-lipid IVA (E. coli) = alpha-Kdo-(2->4)-alpha-Kdo-(2->6)-(dodecanoyl)-lipid IVA (E. coli) + holo-[ACP] [RHEA:28442]
Member: Kdo2-lipid IVA palmitoleoyltransferase (EC 2.3.1.242). Genes: lpxP (NRG857_11950, A0A0H3ELU2)
  (9Z)-hexadecenoyl-[ACP] + alpha-Kdo-(2->4)-alpha-Kdo-(2->6)-lipid IVA (E. coli) = (9Z)-hexadecenoyl-(Kdo)2-lipid IVA (E. coli) + holo-[ACP] [RHEA:44012]
Member: Kdo2-lipid A phosphotransferase (EC 2.7.4.29). Genes: lpxT (NRG857_11040, A0A0H3EKZ5)
  di-trans,octa-cis-undecaprenyl diphosphate + alpha-Kdo-(2->4)-alpha-Kdo-(2->6)-lipid A (E. coli) = (Kdo)2-lipid A 1-diphosphate + di-trans,octa-cis-undecaprenyl phosphate [RHEA:45468]
Other members. Genes: arnF (NRG857_11455, A0A0H3EKU5), arnE (NRG857_11450, A0A0H3EL95)
